Pathway: Glycolysis / Gluconeogenesis - Methanosarcina horonobensis
KEGG pathway mhor00010
Organism: Methanosarcina horonobensis (Prokaryotes > Archaea > Methanobacteriota > Methanosarcina)
Projected from a reference pathway through KEGG orthologs, so not all of it need apply to this organism.
Class: Metabolism > Carbohydrate metabolism

Glycolysis is the process of converting glucose into pyruvate and generating small amounts of ATP (energy) and NADH (reducing power). It is a central pathway that produces important precursor metabolites: six-carbon compounds of glucose-6P and fructose-6P and three-carbon compounds of glycerone-P, glyceraldehyde-3P, glycerate-3P, phosphoenolpyruvate, and pyruvate. Acetyl-CoA, another important precursor metabolite, is produced by oxidative decarboxylation of pyruvate. When the enzyme genes of this pathway are examined in completely sequenced genomes, the reaction steps of three-carbon compounds from glycerone-P to pyruvate form a conserved core module, which is found in almost all organisms and which sometimes contains operon structures in bacterial genomes. Gluconeogenesis is a synthesis pathway of glucose from noncarbohydrate precursors. It is essentially a reversal of glycolysis with minor variations of alternative paths.

[Glycolysis (Embden-Meyerhof pathway), glucose => pyruvate (module M00001, complete in this genome)]
(1) alpha-D-Glucose => alpha-D-Glucose 6-phosphate. alpha-D-Glucose + ADP <=> alpha-D-Glucose 6-phosphate + AMP (R09085, EC 2.7.1.147). Catalysed by ADP-dependent phosphofructokinase/glucokinase: MSHOH_0977, MSHOH_0978.
(2) alpha-D-Glucose 6-phosphate <=> D-Fructose 6-phosphate (R13199, EC 5.3.1.9). Catalysed by glucose-6-phosphate isomerase, archaeal: MSHOH_3394.
(3) D-Fructose 6-phosphate => D-Fructose 1,6-bisphosphate. ADP + D-Fructose 6-phosphate <=> AMP + D-Fructose 1,6-bisphosphate (R05805, EC 2.7.1.146). Catalysed by ADP-dependent phosphofructokinase/glucokinase: MSHOH_0977, MSHOH_0978.
(4) D-Fructose 1,6-bisphosphate <=> Glycerone phosphate + D-Glyceraldehyde 3-phosphate (R01068, EC 4.1.2.13). Catalysed by fructose-bisphosphate aldolase / 6-deoxy-5-ketofructose 1-phosphate synthase: MSHOH_0711; fructose-bisphosphate aldolase / 2-amino-3,7-dideoxy-D-threo-hept-6-ulosonate synthase: MSHOH_0050, MSHOH_3760.
(5) Glycerone phosphate <=> D-Glyceraldehyde 3-phosphate. D-Glyceraldehyde 3-phosphate <=> Glycerone phosphate (R01015, EC 5.3.1.1). Catalysed by triosephosphate isomerase (TIM): MSHOH_0038.
(6) D-Glyceraldehyde 3-phosphate <=> 3-Phospho-D-glyceroyl phosphate. D-Glyceraldehyde 3-phosphate + Orthophosphate + NAD+ <=> 3-Phospho-D-glyceroyl phosphate + NADH + H+ (R01061, EC 1.2.1.59). Catalysed by glyceraldehyde-3-phosphate dehydrogenase (NAD(P)+) (phosphorylating): MSHOH_1621, MSHOH_2523. Alternatively: D-Glyceraldehyde 3-phosphate + Orthophosphate + NADP+ <=> 3-Phospho-D-glyceroyl phosphate + NADPH + H+ (R01063, EC 1.2.1.59). Catalysed by glyceraldehyde-3-phosphate dehydrogenase (NAD(P)+) (phosphorylating): MSHOH_1621, MSHOH_2523.
(7) 3-Phospho-D-glyceroyl phosphate <=> 3-Phospho-D-glycerate. ATP + 3-Phospho-D-glycerate <=> ADP + 3-Phospho-D-glyceroyl phosphate (R01512, EC 2.7.2.3). Catalysed by phosphoglycerate kinase: MSHOH_0958, MSHOH_2524.
(8) 3-Phospho-D-glycerate <=> 2-Phospho-D-glycerate. 2-Phospho-D-glycerate <=> 3-Phospho-D-glycerate (R01518, EC 5.4.2.11, 5.4.2.12). Catalysed by 2,3-bisphosphoglycerate-dependent phosphoglycerate mutase: MSHOH_2351; 2,3-bisphosphoglycerate-independent phosphoglycerate mutase: MSHOH_0495, MSHOH_2520; 2,3-bisphosphoglycerate-independent phosphoglycerate mutase: MSHOH_3991.
(9) 2-Phospho-D-glycerate <=> Phosphoenolpyruvate. 2-Phospho-D-glycerate <=> Phosphoenolpyruvate + H2O (R00658, EC 4.2.1.11). Catalysed by enolase 1/2/3: MSHOH_1848.
(10) Phosphoenolpyruvate => Pyruvate. ATP + Pyruvate <=> ADP + Phosphoenolpyruvate (R00200, EC 2.7.1.40). Catalysed by pyruvate kinase: MSHOH_0710.

[Further reactions]
* D-Fructose 1,6-bisphosphate => D-Fructose 6-phosphate. D-Fructose 1,6-bisphosphate + H2O <=> D-Fructose 6-phosphate + Orthophosphate (R00762, EC 3.1.3.11). Catalysed by fructose-1,6-bisphosphatase II: MSHOH_3145.
* Pyruvate <=> Acetyl-CoA. 2 Reduced ferredoxin + Acetyl-CoA + CO2 + 2 H+ <=> 2 Oxidized ferredoxin + Pyruvate + CoA (R01196, EC 1.2.7.1, 1.2.7.11). Catalysed by pyruvate ferredoxin oxidoreductase alpha subunit: MSHOH_4070; pyruvate ferredoxin oxidoreductase beta subunit: MSHOH_2346, MSHOH_4071; pyruvate ferredoxin oxidoreductase delta subunit: MSHOH_4069; pyruvate ferredoxin oxidoreductase gamma subunit: MSHOH_4068; 2-oxoglutarate/2-oxoacid ferredoxin oxidoreductase subunit alpha: MSHOH_1141; 2-oxoglutarate/2-oxoacid ferredoxin oxidoreductase subunit beta: MSHOH_1140.
* beta-D-Glucose <=> beta-D-Glucose 6-phosphate. beta-D-Glucose + ADP <=> beta-D-Glucose 6-phosphate + AMP (R09086, EC 2.7.1.147). Catalysed by ADP-dependent phosphofructokinase/glucokinase: MSHOH_0977, MSHOH_0978.
* alpha-D-Glucose 6-phosphate <=> beta-D-Glucose 6-phosphate (R02739, EC 5.3.1.9). Catalysed by glucose-6-phosphate isomerase, archaeal: MSHOH_3394.
* alpha-D-Glucose 6-phosphate <=> beta-D-Fructose 6-phosphate (R02740, EC 5.3.1.9). Catalysed by glucose-6-phosphate isomerase, archaeal: MSHOH_3394.
* Pyruvate <=> Phosphoenolpyruvate. ATP + Pyruvate + H2O <=> AMP + Phosphoenolpyruvate + Orthophosphate (R00199, EC 2.7.9.2). Catalysed by pyruvate, water dikinase: MSHOH_0865, MSHOH_1694, MSHOH_2521.
* Pyruvate <=> Phosphoenolpyruvate. ATP + Pyruvate + Orthophosphate <=> AMP + Phosphoenolpyruvate + Diphosphate (R00206, EC 2.7.9.1). Catalysed by pyruvate, orthophosphate dikinase: MSHOH_3621.
* Acetyl-CoA => Acetate. ATP + Acetate + CoA <=> ADP + Acetyl-CoA + Orthophosphate (R00229, EC 6.2.1.13). Catalysed by acetate---CoA ligase (ADP-forming) subunit alpha: MSHOH_1087; acetate---CoA ligase (ADP-forming) subunit beta: MSHOH_0946.
* Acetate => Acetyl-CoA. ATP + Acetate + CoA <=> AMP + Diphosphate + Acetyl-CoA (R00235, EC 6.2.1.1). Catalysed by acetyl-CoA synthetase: MSHOH_1582.
* Ethanol <=> Acetaldehyde. Ethanol + NAD+ <=> Acetaldehyde + NADH + H+ (R00754, EC 1.1.1.1). Catalysed by alcohol dehydrogenase: MSHOH_1653.
* D-Glucose 1-phosphate <=> alpha-D-Glucose 6-phosphate (R00959, EC 5.4.2.2). Catalysed by phosphomannomutase / phosphoglucomutase: MSHOH_2522, MSHOH_3883.

[Compounds on the reference map, across all species]
Pyruvate; Acetyl-CoA; D-Glucose; Acetate; Oxaloacetate; Thiamin diphosphate; Phosphoenolpyruvate; Acetaldehyde; D-Fructose 6-phosphate; D-Glucose 1-phosphate; Glycerone phosphate; D-Glyceraldehyde 3-phosphate; (S)-Lactate; 3-Phospho-D-glycerate; beta-D-Glucose; 3-Phospho-D-glyceroyl phosphate; alpha-D-Glucose; D-Fructose 1,6-bisphosphate; Ethanol; 2-Phospho-D-glycerate; alpha-D-Glucose 6-phosphate; 2,3-Bisphospho-D-glycerate; beta-D-Glucose 6-phosphate; Salicin; 2-(alpha-Hydroxyethyl)thiamine diphosphate; Arbutin; Arbutin 6-phosphate; Salicin 6-phosphate; Enzyme N6-(lipoyl)lysine; Enzyme N6-(dihydrolipoyl)lysine; [Dihydrolipoyllysine-residue acetyltransferase] S-acetyldihydrolipoyllysine

[Modules complete in this genome]
* Glycolysis, core module involving three-carbon compounds (M00002)
* Glycolysis (Embden-Meyerhof pathway), glucose => pyruvate (M00001)
* Pyruvate oxidation, pyruvate => acetyl-CoA (M00307)

[Related pathways]
* Citrate cycle (TCA cycle); Pentose phosphate pathway; Starch and sucrose metabolism; Pyruvate metabolism; Propanoate metabolism; Carbon fixation by Calvin cycle
